Pathway: D-Amino acid metabolism - Peromyscus leucopus (white-footed mouse)
KEGG pathway pleu00470
Organism: Peromyscus leucopus (white-footed mouse) (Eukaryotes > Animals > Mammals > Rodents)
Projected from a reference pathway through KEGG orthologs, so not all of it need apply to this organism.
Class: Metabolism > Metabolism of other amino acids

Reactions
- cis-4-Hydroxy-D-proline => 1-Pyrroline-4-hydroxy-2-carboxylate. cis-4-Hydroxy-D-proline + Oxygen <=> 1-Pyrroline-4-hydroxy-2-carboxylate + Hydrogen peroxide (R04221, EC 1.4.3.3). Catalysed by D-amino-acid oxidase: Dao (114686975).
- D-Ornithine => 5-Amino-2-oxopentanoic acid. D-Ornithine + H2O + Oxygen <=> 5-Amino-2-oxopentanoic acid + Ammonia + Hydrogen peroxide (R02457, EC 1.4.3.3). Catalysed by D-amino-acid oxidase: Dao.
- D-Arginine => 5-Guanidino-2-oxopentanoate. D-Arginine + H2O + Oxygen <=> 5-Guanidino-2-oxopentanoate + Ammonia + Hydrogen peroxide (R02923, EC 1.4.3.3). Catalysed by D-amino-acid oxidase: Dao.
- D-Aspartate => Oxaloacetate. D-Aspartate + H2O + Oxygen <=> Oxaloacetate + Ammonia + Hydrogen peroxide (R00359, EC 1.4.3.1). Catalysed by D-aspartate oxidase: Ddo (114707515).
- D-Glutamine => D-Glutamate. D-Glutamine + H2O <=> D-Glutamate + Ammonia (R01579, EC 3.5.1.2). Catalysed by glutaminase: Gls2 (114681744), Gls (114705044).
- D-Glutamate => 5-Oxo-D-proline. D-Glutamate <=> 5-Oxo-D-proline + H2O (R01583, EC 4.2.1.48). Catalysed by D-glutamate cyclase: Dglucy (114705025).
- L-Serine <=> D-Serine (R00589, EC 5.1.1.18). Catalysed by serine racemase: Srr (114691421).
- D-Proline => 1-Pyrroline-2-carboxylate. D-Proline + Oxygen <=> 1-Pyrroline-2-carboxylate + Hydrogen peroxide (R02894, EC 1.4.3.3). Catalysed by D-amino-acid oxidase: Dao.

Compounds on the reference map, across all species
Pyruvate; L-Glutamate; 2-Oxoglutarate; Oxaloacetate; Glycine; L-Alanine; L-Lysine; L-Aspartate; L-Arginine; L-Glutamine; L-Serine; L-Methionine; L-Ornithine; L-Phenylalanine; Acetaldehyde; L-Cysteine; D-Alanine; Putrescine; L-Histidine; L-Proline; Phenylpyruvate; L-Threonine; D-Glutamate; D-Aspartate; 5-Aminopentanoate; 2,5-Dioxopentanoate; D-Ornithine; N-Acetyl-L-glutamate; LL-2,6-Diaminoheptanedioate; meso-2,6-Diaminoheptanedioate; UDP-N-acetylmuramoyl-L-alanyl-D-glutamate; D-Lysine; D-Serine; D-Proline; D-Arginine; D-Cysteine; D-Glutamine; D-Threonine; D-Methionine; D-Alanyl-D-alanine; 5-Amino-2-oxopentanoic acid; Hydroxyproline; 4-Methylthio-2-oxobutanoic acid; Bacitracin; Cadaverine; D-Lombricine; 5-Oxo-D-proline; D-Phenylalanine; N-Phospho-D-lombricine; 6-Amino-2-oxohexanoate; 2-Amino-4-oxopentanoic acid; cis-4-Hydroxy-D-proline; 1-Pyrroline-2-carboxylate; 5-Guanidino-2-oxopentanoate; 5-D-Glutamyl-D-glutamyl-peptide; (2R,4S)-2,4-Diaminopentanoate; O-D-Alanyl-poly(ribitol phosphate); 1-Pyrroline-4-hydroxy-2-carboxylate; D-Alanyl-alanyl-poly(glycerolphosphate); (2R,5S)-2,5-Diaminohexanoate; N-Acetyl-D-phenylalanine; 2-Amino-5-oxohexanoate; Linatine; 2-Oxo-4-hydroxy-5-aminovalerate; Pyrrole-2-carboxylate; D-Histidine; Staphylopine; (2S)-2-Amino-4-{[(1R)-1-carboxy-2-(1H-imidazol-4-yl)ethyl]amino}butanoate; N-Acetyl-D-glutamate

Related pathways
- Glycolysis / Gluconeogenesis; Citrate cycle (TCA cycle); Alanine, aspartate and glutamate metabolism; Glycine, serine and threonine metabolism; Cysteine and methionine metabolism; Lysine degradation; Arginine and proline metabolism; Histidine metabolism; Phenylalanine metabolism; Pyruvate metabolism
